Biotin biosynthesis in Chryseobacterium potabilaquae

Class: Cofactor biosynthesis. Proteins placed by automatic annotation (unreviewed entries).

Sub-pathway: 7,8-diaminononanoate from 8-amino-7-oxononanoate (SAM route)
Step 1 of 1: adenosylmethionine--8-amino-7-oxononanoate transaminase (EC 2.6.1.62). Genes: bioA (CHRY9293_02208, A0A6N4XC52)
  (8S)-8-amino-7-oxononanoate + S-adenosyl-L-methionine = S-adenosyl-4-methylsulfanyl-2-oxobutanoate + (7R,8S)-7,8-diammoniononanoate [RHEA:16861]

Sub-pathway: biotin from 7,8-diaminononanoate
Step 1 of 2: dethiobiotin synthase (EC 6.3.3.3). Genes: bioD1 (CHRY9293_02210, A0A6N4X8S0)
  (7R,8S)-7,8-diammoniononanoate + CO2 + ATP = (4R,5S)-dethiobiotin + ADP + phosphate + 3 H(+) [RHEA:15805]
  (7R,8S)-8-amino-7-(carboxyamino)nonanoate + ATP = (4R,5S)-dethiobiotin + ADP + phosphate + H(+) [RHEA:63684]
Step 2 of 2: biotin synthase (EC 2.8.1.6). Genes: bioB (CHRY9293_02209, A0A6N4XBZ8)
  (4R,5S)-dethiobiotin + (sulfur carrier)-SH + 2 reduced [2Fe-2S]-[ferredoxin] + 2 S-adenosyl-L-methionine = (sulfur carrier)-H + biotin + 2 5'-deoxyadenosine + 2 L-methionine + 2 oxidized [2Fe-2S]-[ferredoxin] [RHEA:22060]
